Pathway: Cobalamin transport and metabolism - Leptonychotes weddellii (Weddell seal)
KEGG pathway lww04980
Organism: Leptonychotes weddellii (Weddell seal) (Eukaryotes > Animals > Mammals > Carnivora)
Derived from the reference map by orthology, which does not show that the pathway is active here.
Class: Organismal Systems > Digestive system

Interactions and regulation (reference wiring, genes placed by orthology)
TCN1/102729989 [TCN1] binds Cyanocobalamin/Methylcobalamin/Cobamide coenzyme.
ZNF143/ZNF76 binds HCFC1.
ZNF143/ZNF76 is linked to THAP11 (relation type not given).
HCFC1 induces expression of MMACHC.
MMAB activates Cob(II)alamin by binding.
Cobamide coenzyme activates MMUT.
Cobamide coenzyme binds MMAA.
MMAA binds MMUT.
CBLIF binds Cyanocobalamin/Methylcobalamin/Cobamide coenzyme.
TCN2 binds Cyanocobalamin/Methylcobalamin/Cobamide coenzyme.
TCN2 binds CD320.
CD320 binds TCN2.
TCN2 dissociates from Cyanocobalamin/Methylcobalamin/Cobamide coenzyme.
Hydroxocobalamin/Cyanocobalamin/Methylcobalamin activates MMACHC by binding.
Cob(II)alamin binds MMADHC/102746873 [MMADHC].
Cob(II)alamin activates MMADHC/102746873 [MMADHC] by binding.
MMADHC/102746873 [MMADHC] changes state to Cob(II)alamin.
[Methionine synthase]-cob(II)alamin activates MTRR by binding.

Genes
MTR (102729953): methionine synthase [K00548; EC 2.1.1.13]
MTRR (102749796): methionine synthase reductase-like [K00597; EC 1.16.1.8]
MMAB (102736392): corrinoid adenosyltransferase [K00798; EC 2.5.1.17]
MMUT (102750770): methylmalonyl-CoA mutase, mitochondrial [K01847; EC 5.4.99.2]
ABCD4 (102733217): ATP-binding cassette sub-family D member 4 isoform X5 [K05678; EC 7.6.2.8]
CD320 (102746266): CD320 antigen isoform X1 [K06734]
MMAA (102731617): GTPase [K07588; EC 3.6.5.-]
PRDX1 (102750879): peroxiredoxin-1 [K13279; EC 1.11.1.24]
CBLIF (102728168): gastric intrinsic factor [K14615]
LMBRD1 (102728586): LMBR1 domain-containing protein 1 [K14617]
MMACHC (102750398): methylmalonic aciduria and homocystinuria type C protein isoform X1 [K14618; EC 1.16.1.6, 2.5.1.151]
TCN2 (102745036): transcobalamin-2 [K14619]
HCFC1 (102738874): host cell factor 1 [K14966]
ZNF143 (102738147): zinc finger protein 143/76 [K20828]
ZNF76 (102746753): zinc finger protein 143/76 [K20828]
THAP11 (102738053): THAP domain-containing protein 11 [K23211]
TCN1 (102729688): transcobalamin-1 [K25741]
102729989: transcobalamin-1 [K25741]
MMADHC (102741883): cobalamin trafficking protein CblD [K26006]
102746873: cobalamin trafficking protein CblD [K26006]
